L-threonine biosynthesis in Bifidobacterium tibiigranuli

Class: Amino-acid biosynthesis. Proteins placed by automatic annotation (unreviewed entries).

Sub-pathway: L-threonine from L-aspartate
Step 1 of 5: aspartate kinase (EC 2.7.2.4). Genes: DDE84_11350 (A0A5N6RVK0), DDE84_11355 (A0A5N6RZQ1)
  L-aspartate + ATP = 4-phospho-L-aspartate + ADP [RHEA:23776]
Step 2 of 5: aspartate-semialdehyde dehydrogenase (EC 1.2.1.11). Genes: asd (DDE84_11360, A0A5N6RYQ1)
  L-aspartate 4-semialdehyde + phosphate + NADP(+) = 4-phospho-L-aspartate + NADPH + H(+) [RHEA:24284]
Step 3 of 5: homoserine dehydrogenase (EC 1.1.1.3). Genes: DDE84_10135 (A0A5N6RZ25)
  L-homoserine + NAD(+) = L-aspartate 4-semialdehyde + NADH + H(+) [RHEA:15757]
  L-homoserine + NADP(+) = L-aspartate 4-semialdehyde + NADPH + H(+) [RHEA:15761]
Step 4 of 5: homoserine kinase (EC 2.7.1.39). Genes: thrB (DDE84_10130, A0A5N6RWL0)
  L-homoserine + ATP = O-phospho-L-homoserine + ADP + H(+) [RHEA:13985]
